7-cyano-7-deazaguanine biosynthesis in Shewanella baltica OS155

Class: Purine metabolism. Proteins placed by automatic annotation (unreviewed entries).

Member: 6-carboxytetrahydropterin synthase (EC 4.1.2.50). Genes: Sbal_2532 (A3D5L2)
  7,8-dihydroneopterin 3'-triphosphate + H2O = 6-carboxy-5,6,7,8-tetrahydropterin + triphosphate + acetaldehyde + 2 H(+) [RHEA:27966]
Member: 7-carboxy-7-deazaguanine synthase (EC 4.3.99.3). Genes: queE (Sbal_2254, A3D4T7)
  6-carboxy-5,6,7,8-tetrahydropterin + H(+) = 7-carboxy-7-carbaguanine + NH4(+) [RHEA:27974]
Member: 7-cyano-7-deazaguanine synthase (EC 6.3.4.20). Genes: queC (Sbal_2255, A3D4T8)
  7-carboxy-7-carbaguanine + NH4(+) + 2 ATP = 7-cyano-7-carbaguanine + 2 AMP + 2 diphosphate + 2 H(+) [RHEA:27982]
